Pyridoxine 5'-phosphate biosynthesis in Roseivivax halotolerans

Class: Cofactor biosynthesis. Proteins placed by automatic annotation (unreviewed entries).

Sub-pathway: pyridoxine 5'-phosphate from D-erythrose 4-phosphate
Step 4 of 5: 4-hydroxythreonine-4-phosphate dehydrogenase (EC 1.1.1.262). Genes: pdxA (SAMN05421853_10380, A0A1I5X1T1)
  4-(phosphooxy)-L-threonine + NAD(+) = 3-amino-2-oxopropyl phosphate + CO2 + NADH [RHEA:32275]
Step 5 of 5: pyridoxine 5'-phosphate synthase (EC 2.6.99.2). Genes: pdxJ (SAMN05421853_10648, A0A1I5YLB1)
  3-amino-2-oxopropyl phosphate + 1-deoxy-D-xylulose 5-phosphate = pyridoxine 5'-phosphate + phosphate + 2 H2O + H(+) [RHEA:15265]
